Phosphatidylethanolamine biosynthesis in Plasmodium coatneyi

Class: Phospholipid metabolism. Proteins placed by automatic annotation (unreviewed entries).

Sub-pathway: phosphatidylethanolamine from CDP-diacylglycerol
Step 2 of 2: phosphatidylserine decarboxylase (EC 4.1.1.65). Genes: PCOAH_00016390 (A0A1B1DX73)
  a 1,2-diacyl-sn-glycero-3-phospho-L-serine + H(+) = a 1,2-diacyl-sn-glycero-3-phosphoethanolamine + CO2 [RHEA:20828]

Not placed at a step:
Other members. Genes: PCOAH_00041110 (A0A1B1E4K7)
